MapMan bin: Cytoskeleton organisation > microfilament network > actin polymerisation > actin capping protein heterodimer
Species: Daucus carota
Database: MapMan bin assignment (PLAZA 5.0)
Identifier: 20.2.2.7
Parent bin: Cytoskeleton organisation > microfilament network > actin polymerisation
Child terms with annotated genes: Cytoskeleton organisation > microfilament network > actin polymerisation > actin capping protein heterodimer > component alpha (1); Cytoskeleton organisation > microfilament network > actin polymerisation > actin capping protein heterodimer > component beta (1)

Cytoskeleton organisation > microfilament network > actin polymerisation > actin capping protein heterodimer > component alpha (1):
- DCAR_003356

Cytoskeleton organisation > microfilament network > actin polymerisation > actin capping protein heterodimer > component beta (1):
DCAR_019977
